1,6-anhydro-N-acetylmuramate degradation in Candidatus Thioglobus autotrophicus

Class: Amino-sugar metabolism. Proteins placed by automatic annotation (unreviewed entries).

Member: anhydro-N-acetylmuramic acid kinase (EC 2.7.1.170). Genes: anmK (SP60_04090, A0A0M4PMX7)
  1,6-anhydro-N-acetyl-beta-muramate + ATP + H2O = N-acetyl-D-muramate 6-phosphate + ADP + H(+) [RHEA:24952]
